MapMan bin: RNA processing > pre-mRNA splicing > spliceosome assembly and disassembly > RNA helicase activities > RNA helicase (Prp16)
Species: Glycine max
Database: MapMan bin assignment (PLAZA 5.0)
Identifier: 16.2.7.1.6
Parent bin: RNA processing > pre-mRNA splicing > spliceosome assembly and disassembly > RNA helicase activities

Genes assigned to this bin (2):
- LOC100804199 (pre-mRNA-splicing factor ATP-dependent RNA helicase DEAH7)
- LOC100817761 (pre-mRNA-splicing factor ATP-dependent RNA helicase DEAH7)
